Phagosome - Astyanax mexicanus (Mexican tetra)
KEGG pathway amex04145
Organism: Astyanax mexicanus (Mexican tetra) (Eukaryotes > Animals > Fishes > Characiformes)
Derived from the reference map by orthology, which does not show that the pathway is active here.
Class: Cellular Processes > Transport and catabolism

## Interactions and regulation (reference wiring, genes placed by orthology)
  The complex of eea1 + rab5aa group (rab5aa, rab5ab, rab5b, rab5c, 103035226 [RAB5C]) binds pik3c3.
  The complex of dync1h1 group (dync1h1, dync2h1, dync1i2b, dync1i1a, dync1i2a, dync1i1, dync1li1, dync1li2) + rab7b group (rab7b, rab7a, 103037857 [RAB7A], si:dkey-13a21.4) + rilp binds the complex of tuba5 group (tuba5, tuba8l2, tuba1a, 103033696 [TUBA], 103034236 [TUBA], 103034569 [TUBA], 103037973 [TUBA], 103038315 [TUBA], 103038622 [TUBA], 103038928 [TUBA], 103041851 [TUBA], 103046666 [TUBA], 111194075 [TUBA], 111195381 [TUBA], 111195382 [TUBA], 125785677 [TUBA]) + tubb4ba group (tubb4ba, tubb2b, tubb4bl, tubb5, tubb6, tubb1, tubb3, tubb4bb, zgc:65894, 103041736 [TUBB]).
  tuba5 group binds tubb4ba group.

## Genes
  pik3c3 (103034827): phosphatidylinositol 3-kinase catalytic subunit type 3 isoform X1 [K00914; EC 2.7.1.137]
  pikfyve (103023917): LOW QUALITY PROTEIN: 1-phosphatidylinositol 3-phosphate 5-kinase [K00921; EC 2.7.1.150]
  pik3cb (103022173): phosphatidylinositol 4,5-bisphosphate 3-kinase catalytic subunit beta isoform [K00922; EC 2.7.1.153]
  zgc:158659 (103032909): phosphatidylinositol 4,5-bisphosphate 3-kinase catalytic subunit alpha isoform [K00922; EC 2.7.1.153]
  pik3ca (103041606): phosphatidylinositol 4,5-bisphosphate 3-kinase catalytic subunit alpha isoform [K00922; EC 2.7.1.153]
  pik3cd (103045036): phosphatidylinositol 4,5-bisphosphate 3-kinase catalytic subunit delta isoform [K00922; EC 2.7.1.153]
  alpi.1 (103023417): alkaline phosphatase, intestinal, tandem duplicate 1 [K01077; EC 3.1.3.1]
  alpl (103037415): alkaline phosphatase, tissue-nonspecific isozyme [K01077; EC 3.1.3.1]
  alp3 (111192490): alkaline phosphatase, tissue-nonspecific isozyme [K01077; EC 3.1.3.1]
  alpi.2 (111192528): intestinal-type alkaline phosphatase [K01077; EC 3.1.3.1]
  si:ch211-212d10.1 (103040147): mast cell protease 8-like isoform X1 [K01319; EC 3.4.21.20]
  ctsbb (103032315): cathepsin Bb isoform X1 [K01363; EC 3.4.22.1]
  ctsba (103040417): cathepsin B [K01363; EC 3.4.22.1]
  103022163: cathepsin L1-like [K01365; EC 3.4.22.15]
  103022469: cathepsin L1-like [K01365; EC 3.4.22.15]
  103022985: cathepsin L1-like isoform X2 [K01365; EC 3.4.22.15]
  103023607: cathepsin L1-like [K01365; EC 3.4.22.15]
  103023924: cathepsin L1-like [K01365; EC 3.4.22.15]
  103026974: cathepsin L1-like [K01365; EC 3.4.22.15]
  103027264: cathepsin L1-like [K01365; EC 3.4.22.15]
  103027561: cathepsin L1-like [K01365; EC 3.4.22.15]
  103028700: cathepsin L1-like [K01365; EC 3.4.22.15]
  ctsla (103032926): cathepsin La isoform X1 [K01365; EC 3.4.22.15]
  cts12 (103033790): procathepsin L isoform X2 [K01365; EC 3.4.22.15]
  103037685: cathepsin L1-like [K01365; EC 3.4.22.15]
  103043056: cathepsin L1-like [K01365; EC 3.4.22.15]
  107196839: cathepsin L1-like [K01365; EC 3.4.22.15]
  107197376: cathepsin L [K01365; EC 3.4.22.15]
  107197646: cathepsin L1-like [K01365; EC 3.4.22.15]
  111191277: cathepsin L [K01365; EC 3.4.22.15]
  125781129: cathepsin L [K01365; EC 3.4.22.15]
  125788915: cathepsin L [K01365; EC 3.4.22.15]
  103044830: cathepsin S [K01368; EC 3.4.22.27]
  ctss1 (103045424): cathepsin S, ortholog 1 [K01368; EC 3.4.22.27]
  ctsk (103044235): cathepsin K [K01371; EC 3.4.22.38]
  ctsd (103026424): cathepsin D [K01379; EC 3.4.23.5]
  napsa (103032210): cathepsin D [K01379; EC 3.4.23.5]
  125799422: cathepsin D-like [K01379; EC 3.4.23.5]
  mmp9 (103023931): LOW QUALITY PROTEIN: matrix metalloproteinase-9 [K01403; EC 3.4.24.35]
  dnm3b (103023564): dynamin-3 isoform X6 [K01528; EC 3.6.5.5]
  dnm1a (103024863): dynamin-1a isoform X1 [K01528; EC 3.6.5.5]
  dnm3a (103035811): dynamin 1/3 [K01528; EC 3.6.5.5]
  dnm1b (103047879): dynamin-1 isoform X1 [K01528; EC 3.6.5.5]
  atp6v1h (103032938): V-type proton ATPase subunit H isoform X1 [K02144]
  atp6v1ab (103041856): V-type proton ATPase catalytic subunit A [K02145; EC 7.1.2.2]
  103045016: V-type proton ATPase catalytic subunit A-like [K02145; EC 7.1.2.2]
  atp6v0d1 (103027194): V-type H+-transporting ATPase subunit d [K02146]
  atp6v1b2b (103034689): V-type proton ATPase subunit B, brain isoform [K02147]
  atp6v1b2a (103038866): V-type proton ATPase subunit B, brain isoform-like [K02147]
  atp6v1c2 (103027342): V-type proton ATPase subunit C 1-B-like [K02148]
  atp6v1c1a (103028372): V-type proton ATPase subunit C 1 [K02148]
  atp6v1c1b (103030451): V-type proton ATPase subunit C 1-A [K02148]
  atp6v1d (103046603): V-type proton ATPase subunit D [K02149]
  atp6v1e1b (103026244): V-type proton ATPase subunit E 1-like [K02150]
  atp6v1e1a (103026420): V-type proton ATPase subunit E 1-like [K02150]
  atp6v1f (103042149): V-type proton ATPase subunit F [K02151]
  atp6v1g1 (103024358): V-type proton ATPase subunit G 1 [K02152]
  atp6v0e2 (103028471): V-type H+-transporting ATPase subunit e [K02153]
  atp6v0e1 (103039908): V-type H+-transporting ATPase subunit e [K02153]
  111191859: V-type H+-transporting ATPase subunit e [K02153]
  tcirg1a (103023957): V-type proton ATPase 116 kDa subunit a 3 [K02154]
  atp6v0a1b (103028623): V-type proton ATPase 116 kDa subunit a isoform X1 [K02154]
  atp6v0a2b (103031929): V-type proton ATPase 116 kDa subunit a isoform X1 [K02154]
  tcirg1b (103033006): T cell immune regulator 1, ATPase H+ transporting V0 subunit a3b [K02154]
  si:ch73-173p19.2 (103039153): V-type proton ATPase 116 kDa subunit a 1 isoform X1 [K02154]
  atp6v0a2a (103042490): V-type proton ATPase 116 kDa subunit a 2 isoform X1 [K02154]
  atp6v0a1a (103046606): V-type proton ATPase 116 kDa subunit a isoform X1 [K02154]
  atp6v0ca (103027532): V-type H+-transporting ATPase 16kDa proteolipid subunit [K02155]
  atp6v0cb (103036123): V-type H+-transporting ATPase 16kDa proteolipid subunit [K02155]
  pik3r3b (103029972): phosphoinositide-3-kinase, regulatory subunit 3b (gamma) isoform X1 [K02649]
  pik3r3a (103035767): phosphatidylinositol 3-kinase regulatory subunit gamma-like [K02649]
  pik3r1 (103046618): phosphatidylinositol 3-kinase regulatory subunit alpha isoform X1 [K02649]
  111190801: LOW QUALITY PROTEIN: phosphatidylinositol 3-kinase regulatory subunit gamma-like [K02649]
  atp6v0b (103033629): V-type H+-transporting ATPase 21kDa proteolipid subunit [K03661]
  atp6ap1a (103036315): V-type H+-transporting ATPase S1 subunit [K03662]
  atp6ap1b (103044378): V-type H+-transporting ATPase S1 subunit [K03662]
  103045627: complement C3 isoform X1 [K03990]
  103023891: pulmonary surfactant-associated protein D [K03991]
  111189784: pulmonary surfactant-associated protein D [K03991]
  103023232: ras-related protein Rac1-like [K04392]
  rac1a (103034053): ras-related C3 botulinum toxin substrate 1 [K04392]
  rac1b (111192975): ras-related C3 botulinum toxin substrate 1b isoform X1 [K04392]
  111192980: ras-related C3 botulinum toxin substrate 1-like [K04392]
  111194918: ras-related C3 botulinum toxin substrate 1-like [K04392]
  dctn1a (103029055): dynactin subunit 1a isoform X2 [K04648]
  dctn1b (103040401): dynactin subunit 1 isoform X1 [K04648]
  103025571: cartilage oligomeric matrix protein [K04659]
  thbs2b (103028711): thrombospondin-2 [K04659]
  thbs4b (103037110): thrombospondin-4-B [K04659]
  thbs3b (103040878): thrombospondin-3b isoform X1 [K04659]
  thbs4a (103041741): thrombospondin-4a [K04659]
  thbs3a (103044033): thrombospondin-3a [K04659]
  cftr (103032690): cystic fibrosis transmembrane conductance regulator [K05031; EC 5.6.1.6]
  tlr1 (103028197): toll-like receptor 6 [K05398]
  tap1 (103042617): ATP-binding cassette, subfamily B (MDR/TAP), member 2 [K05653; EC 7.4.2.14]
  tap2t (103036712): ATP-binding cassette, subfamily B (MDR/TAP), member 3 [K05654; EC 7.4.2.14]
  actb2 (103030443): actin, cytoplasmic 2 [K05692]
  actb1 (103039558): actin, cytoplasmic 1 [K05692]
  103030260: integrin beta-1-like isoform X1 [K05719]
  itgb1a (103043585): integrin beta-1 isoform X2 [K05719]
  syk (103026241): spleen tyrosine kinase [K05855; EC 2.7.10.2]
  cd36 (103041379): platelet glycoprotein 4 [K06259]
  103046566: LOW QUALITY PROTEIN: integrin alpha-M-like [K06461]
  itgb2 (103028506): integrin beta-2-like [K06464]
  itga2.2 (103040237): integrin alpha-2 [K06481]
  itga5 (103025198): integrin alpha-5 [K06484]
  itgav (103023542): integrin alpha-V [K06487]
  itgb3b (103028095): integrin beta-3 [K06493]
  itgb3a (103043996): integrin beta-3-like [K06493]
  cd63 (103032697): CD63 antigen [K06497]
  103021574: high affinity immunoglobulin gamma Fc receptor I [K06498]
  lamp2 (103021444): lysosome-associated membrane glycoprotein 2 [K06528]
  lamp1b (103024119): lysosome-associated membrane glycoprotein 1b [K06528]
  lamp1a (103047616): lysosome-associated membrane glycoprotein 1a [K06528]
  103025801: macrophage mannose receptor 1 [K06560]
  103027534: macrophage mannose receptor 1 [K06560]
  103028579: macrophage mannose receptor 1 [K06560]
  mrc1a (103028880): macrophage mannose receptor 1 isoform X1 [K06560]
  103032996: macrophage mannose receptor 1 [K06560]
  mrc2 (103034877): C-type mannose receptor 2 [K06560]
  pla2r1 (103036004): secretory phospholipase A2 receptor [K06560]
  125780460: macrophage mannose receptor 1-like isoform X1 [K06560]
  125803968: macrophage mannose receptor 1-like [K06560]
  125803969: macrophage mannose receptor 1-like [K06560]
  itgb5 (103047818): integrin beta-5 [K06588]
  103022132: HLA class I histocompatibility antigen, B-14 alpha chain-like [K06751]
  103022947: patr class I histocompatibility antigen, A-108 alpha chain-like [K06751]
  103036851: class I histocompatibility antigen, Non-RT1.A alpha-1 chain isoform X1 [K06751]
  103037042: zinc-alpha-2-glycoprotein-like [K06751]
  103038503: class I histocompatibility antigen, F10 alpha chain isoform X1 [K06751]
  103040406: H-2 class I histocompatibility antigen, Q9 alpha chain [K06751]
  111189477: zinc-alpha-2-glycoprotein-like [K06751]
  111190038: H-2 class I histocompatibility antigen, Q9 alpha chain-like [K06751]
  111190039: H-2 class I histocompatibility antigen, Q9 alpha chain-like [K06751]
  111190274: H-2 class I histocompatibility antigen, alpha chain [K06751]
  111190275: zinc-alpha-2-glycoprotein-like isoform X1 [K06751]
  111190556: H-2 class I histocompatibility antigen, Q9 alpha chain-like [K06751]
  111190569: zinc-alpha-2-glycoprotein-like [K06751]
  111190847: zinc-alpha-2-glycoprotein-like [K06751]
  111190848: zinc-alpha-2-glycoprotein [K06751]
  111193515: class I histocompatibility antigen, F10 alpha chain-like [K06751]
  111196646: zinc-alpha-2-glycoprotein-like [K06751]
  111197025: zinc-alpha-2-glycoprotein-like isoform X1 [K06751]
  111197124: class I histocompatibility antigen, F10 alpha chain-like [K06751]
  125786766: major histocompatibility complex class I-related gene protein-like [K06751]
  125788843: zinc-alpha-2-glycoprotein-like [K06751]
  125788844: H-2 class I histocompatibility antigen, alpha chain-like [K06751]
  125788846: class I histocompatibility antigen, F10 alpha chain-like [K06751]
  125788850: class I histocompatibility antigen, F10 alpha chain-like [K06751]
  125788853: H-2 class I histocompatibility antigen, alpha chain-like [K06751]
  125788873: zinc-alpha-2-glycoprotein-like [K06751]
  125788874: zinc-alpha-2-glycoprotein-like [K06751]
  125790028: H-2 class I histocompatibility antigen, alpha chain-like [K06751]
  125790048: major histocompatibility complex class I-related gene protein-like isoform X1 [K06751]
  125790050: zinc-alpha-2-glycoprotein-like [K06751]
  125790053: histone-lysine N-methyltransferase, H3 lysine-79 specific-like [K06751]
  125790054: HLA class I histocompatibility antigen, alpha chain E-like [K06751]
  103026908: H-2 class II histocompatibility antigen, E-S beta chain-like [K06752]
  103040008: H-2 class II histocompatibility antigen, A-U alpha chain-like [K06752]
  103040636: H-2 class II histocompatibility antigen, I-E alpha chain-like [K06752]
  111196042: DLA class II histocompatibility antigen, DR-1 beta chain-like [K06752]
  111190157: uncharacterized protein LOC111190157 [K06856]
  125784505: Ig heavy chain Mem5-like [K06856]
  125784512: immunoglobulin mu heavy chain-like [K06856]
  sec61g (107197735): protein transport protein Sec61 subunit gamma [K07342]
  tuba5 (103031418): tubulin alpha 5 isoform X2 [K07374]
  103033696: tubulin alpha-8 chain-like [K07374]
  103034236: tubulin alpha-1A chain-like [K07374]
  103034569: tubulin alpha-1A chain-like [K07374]
  103037973: tubulin alpha chain [K07374]
  103038315: tubulin alpha chain [K07374]
  103038622: tubulin alpha chain-like [K07374]
  103038928: tubulin alpha chain-like [K07374]
  103041851: tubulin alpha-8 chain-like [K07374]
  tuba8l2 (103042625): tubulin alpha chain [K07374]
  103046666: tubulin alpha-1A chain [K07374]
  111194075: tubulin alpha chain-like [K07374]
  tuba1a (111194076): tubulin alpha-1A chain [K07374]
  111195381: tubulin alpha-1B chain [K07374]
  111195382: LOW QUALITY PROTEIN: tubulin alpha-1C chain-like [K07374]
  125785677: tubulin alpha chain-like [K07374]
  zgc:65894 (103022310): tubulin beta-4B chain [K07375]
  tubb4ba (103024068): beta-tubulin family protein [K07375]
  tubb2b (103024866): tubulin beta-2b chain [K07375]
  tubb4bl (103026320): tubulin beta-4B chain [K07375]
  tubb5 (103034833): tubulin beta-5 chain [K07375]
  tubb6 (103034970): tubulin, beta 6 class V [K07375]
  tubb1 (103035708): tubulin beta-1 chain [K07375]
  tubb3 (103038863): tubulin beta-3 chain [K07375]
  103041736: tubulin beta-2A chain [K07375]
  tubb4bb (103045037): tubulin beta-4b chain [K07375]
  rac2 (111193007): ras-related C3 botulinum toxin substrate 2 [K07860]
  rab27a (103047190): ras-related protein Rab-27A [K07885]
  rab27b (103022885): ras-related protein Rab-27B [K07886]
  rab5aa (103027170): RAB5A, member RAS oncogene family, a [K07887]
  rab5ab (103038585): RAB5A, member RAS oncogene family, b [K07887]
  rab5b (103034209): ras-related protein Rab-5B [K07888]
  103035226: ras-related protein Rab-5C [K07889]
  rab5c (103045387): ras-related protein Rab-5C [K07889]
  rab7b (103037223): ras-related protein Rab-7b [K07897; EC 3.6.5.2]
  103037857: ras-related protein rab7 [K07897; EC 3.6.5.2]
  si:dkey-13a21.4 (103042533): ras-related protein Rab-7a [K07897; EC 3.6.5.2]
  rab7a (103043048): ras-related protein Rab-7a [K07897; EC 3.6.5.2]
  cyba (103041742): cytochrome b-245 light chain [K08009]
  ncf2 (103023822): neutrophil cytosol factor 2 [K08010]
  ncf1 (103024742): neutrophil cytosol factor 1 isoform X2 [K08011]
  ncf4 (103037116): neutrophil cytosol factor 4 [K08012]
  canx (103032947): calnexin isoform X1 [K08054]
  si:ch211-274f20.2 (103044137): calnexin [K08054]
  calr (103024869): calreticulin-like [K08057]
  calr3a (103031702): calreticulin [K08057]
  calr3b (103040817): calreticulin-like [K08057]
  pik3r4 (103025076): phosphoinositide 3-kinase regulatory subunit 4 isoform X1 [K08333; EC 2.7.11.1]
  becn1 (103023868): beclin-1 [K08334]
  atg12 (103033439): ubiquitin-like protein ATG12 [K08336]
  atg7 (103035842): ubiquitin-like modifier-activating enzyme ATG7 isoform X2 [K08337]
  atg5 (103047871): autophagy protein 5 isoform X1 [K08339]
  zgc:92606 (103027931): gamma-aminobutyric acid receptor-associated protein-like 1 [K08341]
  gabarapl2 (103031579): gamma-aminobutyric acid receptor-associated protein-like 2 [K08341]
  gabarapb (103039768): GABA(A) receptor-associated protein b [K08341]
  103044705: gamma-aminobutyric acid receptor-associated protein [K08341]
  atg4da (103025250): cysteine protease atg4da [K08342; EC 3.4.22.-]
  atg4a (103025276): cysteine protease ATG4A isoform X2 [K08342; EC 3.4.22.-]
  atg4b (103029112): cysteine protease ATG4B isoform X1 [K08342; EC 3.4.22.-]
  atg4c (103037279): cysteine protease ATG4C [K08342; EC 3.4.22.-]
  103041107: cysteine protease atg4da [K08342; EC 3.4.22.-]
  atg3 (103036858): ubiquitin-like-conjugating enzyme ATG3 [K08343]
  stx7l (103037888): syntaxin-7 [K08488]
  stx18 (103031167): syntaxin-18 [K08492]
  103046345: synaptosomal-associated protein 23 isoform X49 [K08508]
  vamp7 (103044617): vesicle-associated membrane protein 7 [K08515]
  sec22bb (103023153): vesicle-trafficking protein SEC22b-B [K08517]
  sec61b (103028456): protein transport protein SEC61 subunit beta [K09481]
  103025606: collectin-12 [K10062]
  103028809: collectin-12-like [K10062]
  colec11 (103038988): collectin-11 isoform X1 [K10066]
  m6pr (103031197): cation-dependent mannose-6-phosphate receptor [K10089]
  tlr18 (103042489): toll-like receptor 18 [K10159]
  tlr2 (103044794): toll-like receptor 2 [K10159]
  103045101: toll-like receptor 2 type-2 [K10159]
  103039990: toll-like receptor 4 [K10160]
  111195965: toll-like receptor 4 [K10160]
  111196020: toll-like receptor 4 [K10160]
  111196037: toll-like receptor 4 isoform X1 [K10160]
  dync1h1 (103041819): cytoplasmic dynein 1 heavy chain 1 isoform X1 [K10413]
  dync2h1 (103040540): cytoplasmic dynein 2 heavy chain 1 isoform X1 [K10414]
  dync1i2b (103022543): dynein, cytoplasmic 1, intermediate chain 2a isoform X1 [K10415]
  dync1i1a (103027766): cytoplasmic dynein 1 intermediate chain 1 isoform X1 [K10415]
  dync1i2a (103032060): dynein, cytoplasmic 1, intermediate chain 2a isoform X1 [K10415]
  dync1i1 (103032145): cytoplasmic dynein 1 intermediate chain 1 isoform X1 [K10415]
  dync1li1 (103025144): cytoplasmic dynein 1 light intermediate chain 1 [K10416]
  dync1li2 (103045291): cytoplasmic dynein 1 light intermediate chain 2 isoform X1 [K10416]
  dync2li1 (103024887): cytoplasmic dynein 2 light intermediate chain 1 [K10417]
  dynll2a (103028862): dynein, light chain, LC8-type 2a [K10418]
  dynll1 (103032256): dynein light chain 1, cytoplasmic [K10418]
  dynll2b (103041528): dynein, light chain, LC8-type 2b [K10418]
  dynlrb1 (103024926): dynein light chain roadblock-type 1 [K10419]
  103025073: dynein light chain roadblock-type 2 [K10419]
  dynlt3 (103026579): dynein light chain Tctex-type 3 [K10420]
  dynlt1b (103040298): dynein light chain Tctex-type 1 [K10420]
  dctn2 (103023724): dynactin subunit 2 [K10424]
  dctn3 (103034730): dynactin subunit 3 isoform X1 [K10425]
  dctn4 (103022004): dynactin subunit 4 isoform X1 [K10426]
  dctn5 (103042460): dynactin subunit 5 [K10427]
  dctn6 (103026360): dynactin subunit 6 [K10428]
  map1lc3a (103031430): microtubule-associated proteins 1A/1B light chain 3A [K10435]
  map1lc3cl (103035726): microtubule-associated proteins 1A/1B light chain 3C [K10435]
  map1lc3b (103038734): microtubule-associated proteins 1A/1B light chain 3B [K10435]
  map1lc3c (103038765): microtubule-associated proteins 1A/1B light chain 3C isoform X2 [K10435]
  sec61a1a (103023094): protein transport protein Sec61 subunit alpha-like 1 [K10956]
  sec61a1b (103036990): protein transport protein Sec61 subunit alpha-like 2 [K10956]
  anpeplb (103035985): alanyl (membrane) aminopeptidase-like b [K11140; EC 3.4.11.2]
  anpepb.1 (103037903): alanyl (membrane) aminopeptidase b, tandem duplicate 1 [K11140; EC 3.4.11.2]
  103038540: aminopeptidase Ey-like [K11140; EC 3.4.11.2]
  anpepa (103040113): aminopeptidase Ey [K11140; EC 3.4.11.2]
  103040424: aminopeptidase N [K11140; EC 3.4.11.2]
  103045941: aminopeptidase N [K11140; EC 3.4.11.2]
  125782284: aminopeptidase N-like [K11140; EC 3.4.11.2]
  hgs (103027389): hepatocyte growth factor-regulated tyrosine kinase substrate isoform X1 [K12182]
  eea1 (103021845): early endosome antigen 1 isoform X1 [K12478]
  nos1 (103046065): nitric oxide synthase, brain [K13240; EC 1.14.13.39]
  stx4 (103026481): syntaxin-4 isoform X1 [K13502]
  vamp2 (103027046): vesicle-associated membrane protein 2 isoform X2 [K13504]
  vamp1a (103030083): vesicle associated membrane protein 1a [K13504]
  vamp3 (103022570): vesicle-associated membrane protein 3 [K13505]
  stx12l (103023071): syntaxin-12 [K13813]
  stx12 (103042405): syntaxin-12 [K13813]
  coro1a (103035240): coronin-1A [K13882]
  rilp (103044209): RILP-like protein 1 isoform X1 [K13883]
  marco (103042965): macrophage receptor MARCO [K13884]
  scarb1 (103028238): scavenger receptor class B member 1 isoform X1 [K13885]
  103024265: lysozyme C [K13915; EC 3.2.1.17]
  103024567: lysozyme C, tracheal isozyme [K13915; EC 3.2.1.17]
  103025635: lysozyme C-like [K13915; EC 3.2.1.17]
  103028901: lysozyme C-like [K13915; EC 3.2.1.17]
  103031748: lysozyme C-like [K13915; EC 3.2.1.17]
  125782649: lysozyme C-like [K13915; EC 3.2.1.17]
  actr1b (103036907): actin related protein 1B [K16575]
  actr10 (103044751): actin-related protein 10 [K16576]
  thbs1 (103029184): LOW QUALITY PROTEIN: thrombospondin-1 [K16857]
  thbs1b (103031445): thrombospondin-1-like [K16857]
  atg16l1 (103023450): autophagy-related protein 16-1 isoform X1 [K17890]
  rubcn (103027127): run domain Beclin-1-interacting and cysteine-rich domain-containing protein isoform X1 [K19330]
  103021796: rab5 GDP/GTP exchange factor-like [K20131]
  rabgef1l (103027984): RAB guanine nucleotide exchange factor (GEF) 1, like [K20131]
  rabgef1 (103040385): rab5 GDP/GTP exchange factor isoform X1 [K20131]
  103030492: oxysterol-binding protein-related protein 2 [K20174]
  osbpl1a (103034756): oxysterol-binding protein-related protein 1 [K20174]
  osbpl2b (103040272): oxysterol-binding protein-related protein 2b [K20174]
  osbpl2a (103046556): oxysterol-binding protein-related protein 2 [K20174]
  vps11 (103044271): vacuolar protein sorting-associated protein 11 homolog [K20179]
  vps16 (103028448): vacuolar protein sorting-associated protein 16 homolog [K20180]
  vps18 (103029409): vacuolar protein sorting-associated protein 18 homolog [K20181]
  vps33a (103022932): vacuolar protein sorting-associated protein 33A [K20182]
  vps39 (103044853): vam6/Vps39-like protein [K20183]
  vps41 (103035288): vacuolar protein sorting-associated protein 41 homolog [K20184]
  mon1a (103038065): vacuolar fusion protein MON1 homolog A [K20195]
  103046213: vacuolar fusion protein MON1 homolog B isoform X1 [K20195]
  mon1ba (103047168): vacuolar fusion protein MON1 homolog B [K20195]
  mon1bb (125787405): vacuolar fusion protein MON1 homolog B isoform X1 [K20195]
  atg16l2 (103034420): protein Atg16l2 [K20868]
  uvrag (103044482): UV radiation resistance-associated gene protein [K21249]
  cybb (103031151): cytochrome b-245 heavy chain [K21421; EC 1.-.-.-]
  hvcn1 (103044620): voltage-gated hydrogen channel 1 [K22644]
  dnm2b (103031973): dynamin-2 isoform X1 [K23484; EC 3.6.5.5]
  dnm2a (111191899): dynamin-3 isoform X3 [K23484; EC 3.6.5.5]
  103034269: bactericidal permeability-increasing protein [K25374]
  bpifcl (125806131): bactericidal permeability-increasing protein [K25374]
  ccz1 (103028980): vacuolar fusion protein CCZ1 homolog [K27045]
  gapvd1 (103030414): GTPase-activating protein and VPS9 domain-containing protein 1 isoform X1 [K27566]
